A KEGG organism pathway
Organism: Pseudomonas xanthosomatis (Prokaryotes > Bacteria > other Gammaproteobacteria > Pseudomonas)
Derived from the reference map by orthology, which does not show that the pathway is active here.

[Reaction sequence 1]
1. L-Aspartate => Iminoaspartate. L-Aspartate + Oxygen <=> Iminoaspartate + Hydrogen peroxide (R00481, EC 1.4.3.16). Catalysed by L-aspartate oxidase: nadB (KSS93_08820).
2. Iminoaspartate => Quinolinate. Quinolinate + 2 H2O + Orthophosphate <=> Iminoaspartate + Glycerone phosphate (R04292, EC 2.5.1.72). Catalysed by quinolinate synthase: nadA (KSS93_22940).
3. Quinolinate => Nicotinate D-ribonucleotide. Nicotinate D-ribonucleotide + Diphosphate + CO2 <=> Quinolinate + 5-Phospho-alpha-D-ribose 1-diphosphate (R03348, EC 2.4.2.19). Catalysed by nicotinate-nucleotide pyrophosphorylase (carboxylating): nadC (KSS93_25255).
4. Nicotinate D-ribonucleotide <=> Deamino-NAD+. ATP + Nicotinate D-ribonucleotide <=> Diphosphate + Deamino-NAD+ (R03005, EC 2.7.7.18). Catalysed by nicotinate-nucleotide adenylyltransferase: nadD (KSS93_06305).
5. Deamino-NAD+ => NAD+. ATP + Deamino-NAD+ + Ammonia <=> AMP + Diphosphate + NAD+ (R00189, EC 6.3.1.5). Catalysed by NAD+ synthase: nadE (KSS93_04745).

[Further reactions]
* Succinate semialdehyde => Succinate. Succinate semialdehyde + NAD+ + H2O <=> Succinate + NADH + H+ (R00713, EC 1.2.1.16, 1.2.1.24). Catalysed by succinate-semialdehyde dehydrogenase / glutarate-semialdehyde dehydrogenase: gabD (KSS93_03130); succinate-semialdehyde dehydrogenase: KSS93_17520.
* Succinate semialdehyde => Succinate. Succinate semialdehyde + NADP+ + H2O <=> Succinate + NADPH + H+ (R00714, EC 1.2.1.16, 1.2.1.79). Catalysed by succinate-semialdehyde dehydrogenase / glutarate-semialdehyde dehydrogenase: gabD; succinate-semialdehyde dehydrogenase: KSS93_17520.
* Nicotinate D-ribonucleotide <=> Nicotinate. Nicotinate D-ribonucleotide + Diphosphate + ADP + Orthophosphate <=> Nicotinate + 5-Phospho-alpha-D-ribose 1-diphosphate + ATP + H2O + H+ (R01724, EC 6.3.4.21). Catalysed by nicotinate phosphoribosyltransferase: pncB (KSS93_14045), pncB (KSS93_04750).
* Nicotinate D-ribonucleotide => Nicotinate D-ribonucleoside. Nicotinate D-ribonucleotide + H2O <=> Nicotinate D-ribonucleoside + Orthophosphate (R03346, EC 3.1.3.5). Catalysed by 5'-nucleotidase: KSS93_14845, KSS93_06635; 5'/3'-nucleotidase: surE (KSS93_23365).
* Deamino-NAD+ => Nicotinate D-ribonucleotide. Deamino-NAD+ + H2O <=> AMP + Nicotinate D-ribonucleotide (R03004, EC 3.6.1.22, 3.6.1.9). Catalysed by NAD+ diphosphatase: nudC (KSS93_13360); nucleoside triphosphate diphosphatase: mazG (KSS93_09715).
* Nicotinamide => Nicotinate. Nicotinamide + H2O <=> Nicotinate + Ammonia (R01268, EC 3.5.1.19). Catalysed by nicotinamidase/pyrazinamidase: KSS93_14050.
* NAD+ => Nicotinamide D-ribonucleotide. NAD+ + H2O <=> AMP + Nicotinamide D-ribonucleotide (R00103, EC 3.6.1.22, 3.6.1.9). Catalysed by NAD+ diphosphatase: nudC; nucleoside triphosphate diphosphatase: mazG.
* Nicotinamide D-ribonucleotide <=> NAD+. ATP + Nicotinamide D-ribonucleotide <=> Diphosphate + NAD+ (R00137, EC 2.7.7.18). Catalysed by nicotinate-nucleotide adenylyltransferase: nadD.
* NAD+ => NADP+. ATP + NAD+ <=> ADP + NADP+ (R00104, EC 2.7.1.23). Catalysed by NAD+ kinase: KSS93_11460.
* NAD+ <=> NADP+. NADPH + NAD+ <=> NADP+ + NADH (R00112, EC 1.6.1.1). Catalysed by NAD(P) transhydrogenase: sthA (KSS93_11945).
* NAD+ <=> NADP+. NADPH + NAD+ + H+ <=> NADP+ + NADH + H+ (R13176, EC 7.1.1.1). Catalysed by proton-translocating NAD(P)+ transhydrogenase subunit alpha: KSS93_01390, KSS93_01395; proton-translocating NAD(P)+ transhydrogenase subunit beta: KSS93_01400.
* Nicotinamide D-ribonucleotide => Nicotinate D-ribonucleotide. Nicotinamide D-ribonucleotide + H2O <=> Nicotinate D-ribonucleotide + Ammonia (R02322, EC 3.5.1.42). Catalysed by nicotinamide-nucleotide amidase: KSS93_23225.
* Nicotinamide D-ribonucleotide => Nicotinamide-beta-riboside. Nicotinamide D-ribonucleotide + H2O <=> Nicotinamide-beta-riboside + Orthophosphate (R02323, EC 3.1.3.5). Catalysed by 5'-nucleotidase: KSS93_14845, KSS93_06635; 5'/3'-nucleotidase: surE.

This pathway is Nicotinate and nicotinamide metabolism - Pseudomonas xanthosomatis.
KEGG pathway pxa00760
Class: Metabolism > Metabolism of cofactors and vitamins

[Modules complete in this genome]
* NAD biosynthesis, aspartate => quinolinate => NAD (M00115)
